A KEGG organism pathway
Organism: Flavisolibacter tropicus (Prokaryotes > Bacteria > Bacteroidota > Flavisolibacter)
The steps and any description are KEGG's general ones. This genome's genes are matched to them by orthology.

Genes:
- SY85_01170: RNA polymerase sigma factor rpoD [K03086]
- SY85_10795: RNA polymerase sigma factor rpoD [K03086]
- SY85_11185: RNA polymerase sigma factor rpoD [K03086]
- SY85_09300: RNA polymerase, sigma 54 subunit, RpoN/SigL [K03092]
- SY85_15115: RNA polymerase sigma54 factor [K03092]

This pathway is Flagellar assembly - Flavisolibacter tropicus.
KEGG pathway fla02040
Class: Cellular Processes > Cell motility
